Carbon fixation in photosynthetic organisms - Silicimonas algicola
KEGG pathway salo00710
Organism: Silicimonas algicola (Prokaryotes > Bacteria > Alphaproteobacteria > Silicimonas)
Genes are placed on KEGG's reference pathway by orthology. The organism may not use every step.
Class: Metabolism > Energy metabolism

## CAM (Crassulacean acid metabolism), dark (module M00168, complete in this genome)
1) Phosphoenolpyruvate + CO2 => Oxaloacetate. Orthophosphate + Oxaloacetate <=> H2O + Phosphoenolpyruvate + CO2 (R00345, EC 4.1.1.31). Catalysed by phosphoenolpyruvate carboxylase: EF888_14155.
2) Oxaloacetate => (S)-Malate. (S)-Malate + NAD+ <=> Oxaloacetate + NADH + H+ (R00342, EC 1.1.1.37). Catalysed by malate dehydrogenase: mdh (EF888_18580).

## CAM (Crassulacean acid metabolism), light (module M00169, complete in this genome)
1) (S)-Malate <=> Pyruvate + CO2. (S)-Malate + NADP+ <=> Pyruvate + CO2 + NADPH + H+ (R00216, EC 1.1.1.40). Catalysed by malate dehydrogenase (oxaloacetate-decarboxylating)(NADP+): EF888_17470.
2) Pyruvate => Phosphoenolpyruvate. ATP + Pyruvate + Orthophosphate <=> AMP + Phosphoenolpyruvate + Diphosphate (R00206, EC 2.7.9.1). Catalysed by pyruvate, orthophosphate dikinase: EF888_09515.

## Reductive pentose phosphate cycle (Calvin cycle) (module M00165, partly present)
1) CO2 + D-Ribulose 1,5-bisphosphate => 3-Phospho-D-glycerate. Reaction R00024. No gene is listed for this step.
2) 3-Phospho-D-glycerate => 3-Phospho-D-glyceroyl phosphate. ATP + 3-Phospho-D-glycerate <=> ADP + 3-Phospho-D-glyceroyl phosphate (R01512, EC 2.7.2.3). Catalysed by phosphoglycerate kinase: pgk (EF888_13180).
3) 3-Phospho-D-glyceroyl phosphate => D-Glyceraldehyde 3-phosphate. D-Glyceraldehyde 3-phosphate + Orthophosphate + NAD+ <=> 3-Phospho-D-glyceroyl phosphate + NADH + H+ (R01061, EC 1.2.1.12). Catalysed by glyceraldehyde 3-phosphate dehydrogenase (phosphorylating): gap (EF888_03640).
4) D-Glyceraldehyde 3-phosphate <=> Glycerone phosphate (R01015, EC 5.3.1.1). Catalysed by triosephosphate isomerase (TIM): EF888_12120.
5) D-Glyceraldehyde 3-phosphate + Glycerone phosphate => D-Fructose 1,6-bisphosphate. D-Fructose 1,6-bisphosphate <=> Glycerone phosphate + D-Glyceraldehyde 3-phosphate (R01068, EC 4.1.2.13). Catalysed by fructose-bisphosphate aldolase, class I: EF888_13185.
6) D-Fructose 1,6-bisphosphate => D-Fructose 6-phosphate. D-Fructose 1,6-bisphosphate + H2O <=> D-Fructose 6-phosphate + Orthophosphate (R00762, EC 3.1.3.11). Catalysed by fructose-1,6-bisphosphatase II / sedoheptulose-1,7-bisphosphatase: glpX (EF888_06945).
7) D-Fructose 6-phosphate + D-Glyceraldehyde 3-phosphate <=> D-Erythrose 4-phosphate + D-Xylulose 5-phosphate (R01067, EC 2.2.1.1). Catalysed by transketolase: tkt (EF888_03780).
8) D-Erythrose 4-phosphate + Glycerone phosphate => Sedoheptulose 1,7-bisphosphate. Sedoheptulose 1,7-bisphosphate <=> Glycerone phosphate + D-Erythrose 4-phosphate (R01829, EC 4.1.2.13). Catalysed by fructose-bisphosphate aldolase, class I: EF888_13185.
9) From the product of step 7: D-Erythrose 4-phosphate + D-Fructose 6-phosphate => Sedoheptulose 7-phosphate + D-Glyceraldehyde 3-phosphate. Sedoheptulose 7-phosphate + D-Glyceraldehyde 3-phosphate <=> D-Erythrose 4-phosphate + D-Fructose 6-phosphate (R08575, EC 2.2.1.2). Catalysed by transaldolase: fsa (EF888_04065).
10) From the product of step 8: Sedoheptulose 1,7-bisphosphate => Sedoheptulose 7-phosphate. Sedoheptulose 1,7-bisphosphate + H2O <=> Sedoheptulose 7-phosphate + Orthophosphate (R01845, EC 3.1.3.11, 3.1.3.37). Catalysed by fructose-1,6-bisphosphatase II / sedoheptulose-1,7-bisphosphatase: glpX.
11) Sedoheptulose 7-phosphate + D-Glyceraldehyde 3-phosphate <=> D-Ribose 5-phosphate + D-Xylulose 5-phosphate (R01641, EC 2.2.1.1). Catalysed by transketolase: tkt.
12) D-Ribose 5-phosphate <=> D-Ribulose 5-phosphate (R01056, EC 5.3.1.6). Catalysed by ribose 5-phosphate isomerase A: rpiA (EF888_06485); ribose 5-phosphate isomerase B: rpiB (EF888_05450).
13) From the product of step 11: D-Xylulose 5-phosphate => D-Ribulose 5-phosphate. D-Ribulose 5-phosphate <=> D-Xylulose 5-phosphate (R01529, EC 5.1.3.1). Catalysed by ribulose-phosphate 3-epimerase: EF888_16695.
14) D-Ribulose 5-phosphate => D-Ribulose 1,5-bisphosphate. Reaction R01523. No gene is listed for this step.

## Further reactions
* Oxaloacetate => Phosphoenolpyruvate. ATP + Oxaloacetate <=> ADP + Phosphoenolpyruvate + CO2 (R00341, EC 4.1.1.49). Catalysed by phosphoenolpyruvate carboxykinase (ATP): EF888_00415.

## Modules complete in this genome
* CAM (Crassulacean acid metabolism), dark (M00168)
* CAM (Crassulacean acid metabolism), light (M00169)
